Organism: Actinidia chinensis
Source: MapMan bin assignment (PLAZA 5.0)

Genes assigned to this bin (1):
- Actinidia13837

MapMan bin: Cell cycle organisation > mitosis and meiosis > meiotic recombination > meiotic double strand break initiation > accessory protein (PRD1/MEI1)
Identifier: 13.3.5.2.2
Parent bin: Cell cycle organisation > mitosis and meiosis > meiotic recombination > meiotic double strand break initiation
